Menaquinone biosynthesis in Actinacidiphila alni

Class: Quinol/quinone metabolism. Proteins placed by automatic annotation (unreviewed entries).

Sub-pathway: menaquinol from 1,4-dihydroxy-2-naphthoate
Step 2 of 2: demethylmenaquinone methyltransferase (EC 2.1.1.163). Genes: menG (SAMN05216251_10589, A0A1I2D5M2)
  a 2-demethylmenaquinol + S-adenosyl-L-methionine = a menaquinol + S-adenosyl-L-homocysteine + H(+) [RHEA:42640]

Not placed at a step:
Member: futalosine hydrolase (EC 3.2.2.26). Genes: mqnB (SAMN05216251_11427, A0A1I2IQK1)
  futalosine + H2O = dehypoxanthine futalosine + hypoxanthine [RHEA:25904]
Member: aminodeoxyfutalosine synthase (EC 2.5.1.120). Genes: mqnE (SAMN05216251_10570, A0A1I2D450)
  3-[(1-carboxyvinyl)-oxy]benzoate + S-adenosyl-L-methionine + H2O = 6-amino-6-deoxyfutalosine + hydrogencarbonate + L-methionine + H(+) [RHEA:33075]
Member: cyclic dehypoxanthinyl futalosine synthase (EC 1.21.98.1). Genes: mqnC (SAMN05216251_10587, A0A1I2D5F9)
  dehypoxanthine futalosine + S-adenosyl-L-methionine = cyclic dehypoxanthinylfutalosinate + 5'-deoxyadenosine + L-methionine + H(+) [RHEA:33083]
Member: 5,8-dihydroxy-2-naphthoate synthase (EC 4.1.99.29). Genes: mqnD (SAMN05216251_11428, A0A1I2IRG7)
  cyclic dehypoxanthinylfutalosinate = 1,4-dihydroxy-6-naphthoate + dihydroxyacetone [RHEA:33087]
Member: chorismate dehydratase (EC 4.2.1.151). Genes: mqnA (SAMN05216251_10579, A0A1I2D4M5)
  chorismate = 3-[(1-carboxyvinyl)-oxy]benzoate + H2O [RHEA:40051]
